FAD biosynthesis in Chryseobacterium taeanense

Class: Cofactor biosynthesis. Proteins placed by automatic annotation (unreviewed entries).

Sub-pathway: FAD from FMN
Step 1 of 1: FAD synthase (EC 2.7.7.2); riboflavin kinase (EC 2.7.1.26). Genes: SAMN05421846_111116 (A0A1G8MFI0)
  FMN + ATP + H(+) = FAD + diphosphate [RHEA:17237]
  riboflavin + ATP = FMN + ADP + H(+) [RHEA:14357]
